Organism: Edaphosphingomonas fennica. Proteins placed by automatic annotation (unreviewed entries).

Sub-pathway: L-leucine from 3-methyl-2-oxobutanoate
Step 1 of 4: 2-isopropylmalate synthase (EC 2.3.3.13). Genes: leuA (CV103_18490, A0A2T4HMH9)
  3-methyl-2-oxobutanoate + acetyl-CoA + H2O = (2S)-2-isopropylmalate + CoA + H(+) [RHEA:21524]
Step 2 of 4: 3-isopropylmalate dehydratase (EC 4.2.1.33). Genes: leuD (CV103_18435, A0A2T4HMH3), leuC (CV103_18425, A0A2T4HMJ3), leuD (CV103_19770, A0A2T4HN32)
  (2R,3S)-3-isopropylmalate = (2S)-2-isopropylmalate [RHEA:32287]
Step 3 of 4: 3-isopropylmalate dehydrogenase (EC 1.1.1.85). Genes: leuB (CV103_16315, A0A2T4HQ30)
  (2R,3S)-3-isopropylmalate + NAD(+) = 4-methyl-2-oxopentanoate + CO2 + NADH [RHEA:32271]
Step 4 of 4: branched-chain-amino-acid transaminase (EC 2.6.1.42). Genes: CV103_18330 (A0A2T4HMF4)
  L-leucine + 2-oxoglutarate = 4-methyl-2-oxopentanoate + L-glutamate [RHEA:18321]
  L-isoleucine + 2-oxoglutarate = (S)-3-methyl-2-oxopentanoate + L-glutamate [RHEA:24801]
  L-valine + 2-oxoglutarate = 3-methyl-2-oxobutanoate + L-glutamate [RHEA:24813]

Pathway: L-leucine biosynthesis (amino-acid biosynthesis) in Edaphosphingomonas fennica.
